Disease: Warburg micro syndrome 2
Species: Mus musculus
Database: Rat Genome Database disease ontology annotations
Description: A Warburg micro syndrome that has material basis in autosomal recessive inheritance of homozygous or compound heterozygous mutation in the RAB3GAP2 gene on chromosome 1q41.
Identifier: DOID:0110717
Synonyms: MICRO SYNDROME 2; WARBM2
Parent terms: is a Warburg micro syndrome
Evidence codes: ISO sequence orthology

Genes annotated directly (1):
- Rab3gap2 (RAB3 GTPase activating protein subunit 2): ISO from OMIM; ISO from ClinVar PMID:16199547
